One subsystem of 2841596.3 (emmamglass/ProbioticsAndWomensHealth), a genome-scale metabolic model of Hallella faecis: 43 reactions and 10 genes.
The model file names no subsystems; reactions are grouped by the subsystem or pathway that their identifiers have in BiGG, VMH, KEGG or MetaCyc, so a group may be only a fragment of its pathway.
Gene identifiers with a prefix, such as pit:PIN17_0326, appear to be sequence matches in KEGG and can belong to other species.

- R-3-hydroxypalmitoyl-acyl-carrierprotein- + NADP + 2 H+ <=> 3-oxohexadecanoyl-acp + NADPH in the cytosol. (3R)-3-Hydroxypalmitoyl-[acyl-carrier-protein]:NADP+ oxidoreductase (EC 1.1.1.100, 2.3.1.85, 2.3.1.86), encoded by pit:PIN17_0326.
- Myristoyl-ACP + Malonyl-acyl-carrierprotein- <=> CO2 + 3-oxohexadecanoyl-acp + ACP in the cytosol. 3-oxoacyl-[acyl-carrier-protein] synthase (EC 2.3.1.179, 2.3.1.180, 2.3.1.41), encoded by pdt:Prede_1405.
- Malonyl-CoA + H+ + ACP <=> Malonyl-acyl-carrierprotein- + CoA in the cytosol. FabD (EC 2.3.1.39, 2.3.1.85, 2.3.1.86), encoded by pfus:ADJ77_09765.
- Butyryl-ACP + Malonyl-acyl-carrierprotein- <=> CO2 + 3-Oxohexanoyl-[acp] + ACP in the cytosol. 3-oxo-hexanoyl-[acyl-carrier protein] synthase (EC 2.3.1.179, 2.3.1.180, 2.3.1.41), encoded by pdt:Prede_1405.
- D-3-Hydroxyhexanoyl-[acp] + NADP <=> 3-Oxohexanoyl-[acp] + NADPH in the cytosol. 3-Hydroxyhexanoyl-[Acyl-Carrier Protein] Reductase (EC 1.1.1.100, 2.3.1.85, 2.3.1.86), encoded by pit:PIN17_0326.
- H2O + Octanoyl-ACP <=> octanoate + H+ + ACP in the cytosol. Fatty-Acyl-Acp Hydrolase (N-C8:0) (EC 3.1.2.-, 3.1.2.14), encoded by pdt:Prede_0814.
- Decanoyl-ACP + H2O <=> Decanoate + H+ + ACP in the cytosol. Fatty-Acyl-Acp Hydrolase (N-C10:0) (EC 3.1.2.-, 3.1.2.14), encoded by pdt:Prede_0814.
- Dodecanoyl-ACP + H2O <=> ddca + H+ + ACP in the cytosol. 3.1.2.21-RXN (EC 3.1.2.14), encoded by pdt:Prede_0814.
- Octanoyl-ACP + Malonyl-acyl-carrierprotein- <=> CO2 + 3-oxodecanoyl-acp + ACP in the cytosol. 3-oxo-decanoyl-[acyl-carrier protein] synthase (EC 2.3.1.179, 2.3.1.180, 2.3.1.41), encoded by pdt:Prede_1405.
- (R)-3-Hydroxydecanoyl-[acyl-carrier protein] + NADP <=> 3-oxodecanoyl-acp + NADPH + H+ in the cytosol. (3R)-3-Hydroxydecanoyl-[acyl-carrier-protein]:NADP+ oxidoreductase (EC 1.1.1.100, 2.3.1.85, 2.3.1.86), encoded by pit:PIN17_0326.
- Dodecanoyl-ACP + Malonyl-acyl-carrierprotein- <=> CO2 + 3-oxotetradecanoyl-acp + ACP in the cytosol. Beta-Ketoacyl-Acp Synthetase (EC 2.3.1.179, 2.3.1.180, 2.3.1.41), encoded by pdt:Prede_1405.
- NADP + HMA <=> 3-oxotetradecanoyl-acp + NADPH in the cytosol. 3-Oxo-Meristoyl-[Acyl-Carrier Protein] Reductase (EC 1.1.1.100, 2.3.1.85, 2.3.1.86), encoded by pit:PIN17_0326.
- Hexanoyl-ACP + H+ + Malonyl-acyl-carrierprotein- <=> CO2 + 3-oxooctanoyl-acp + ACP in the cytosol. 3-oxo-octanoyl-[acyl-carrier protein] synthase (EC 2.3.1.179, 2.3.1.180, 2.3.1.41), encoded by pdt:Prede_1405.
- (R)-3-Hydroxyoctanoyl-[acyl-carrier protein] + NADP <=> 3-oxooctanoyl-acp + NADPH + H+ in the cytosol. (3R)-3-Hydroxyoctanoyl-[acyl-carrier-protein]:NADP+ oxidoreductase (EC 1.1.1.100, 2.3.1.85, 2.3.1.86), encoded by pit:PIN17_0326.
- Acetyl-ACP + Malonyl-acyl-carrierprotein- <=> CO2 + Acetoacetyl-ACP + ACP in the cytosol. Acetoacetyl-[Acyl-Carrier Protein] Synthase (EC 2.3.1.179, 2.3.1.180, 2.3.1.41), encoded by pdt:Prede_1405.
- (R)-3-Hydroxybutanoyl-[acyl-carrier protein] + NADP <=> Acetoacetyl-ACP + NADPH in the cytosol. (3R)-3-Hydroxybutanoyl-[acyl-carrier protein]:NADP+ oxidoreductase (EC 1.1.1.100, 2.3.1.85, 2.3.1.86), encoded by pit:PIN17_0326.
- Decanoyl-ACP + Malonyl-acyl-carrierprotein- <=> CO2 + 3-oxododecanoyl-acp + ACP in the cytosol. 3-oxo-dodecanoyl-[acyl-carrier protein] synthase (EC 2.3.1.179, 2.3.1.180, 2.3.1.41), encoded by pdt:Prede_1405.
- D-3-Hydroxydodecanoyl-[acp] + NADP <=> 3-oxododecanoyl-acp + NADPH in the cytosol. 3-Oxo-Dodecanoyl-[Acyl-Carrier Protein] Reductase (EC 1.1.1.100, 2.3.1.85, 2.3.1.86), encoded by pit:PIN17_0326.
- hexadecanoyl-acp + H+ + Malonyl-acyl-carrierprotein- <=> 3-Oxostearoyl-[acp] + CO2 + ACP in the cytosol. 3-Oxoacyl-[Acyl-Carrier-Protein] Synthase Homolog (EC 2.3.1.-, 2.3.1.179, 2.3.1.41), encoded by pdt:Prede_1405.
- Acetyl-CoA + ACP <=> CoA + Acetyl-ACP in the cytosol. acetyl-CoA:[acyl-carrier-protein] S-acetyltransferase (EC 2.3.1.179, 2.3.1.180, 2.3.1.38), no gene assigned.
- H2O + hexadecanoyl-acp <=> Palmitate + ACP in the cytosol. Oleoyl-[acyl-carrier-protein] hydrolase (EC 2.3.1.85, 3.1.2.14), no gene assigned.
- Palmitate + ATP + CoA => Palmitoyl-CoA + PPi + AMP + H+ in the cytosol. Acyl-Coenzyme A Ligase (EC 6.2.1.3), encoded by pdt:Prede_0119 or pdt:Prede_0533 or pdt:Prede_0534 or cdy:F3K33_18190.
- (R)-3-Hydroxyoctanoyl-[acyl-carrier protein] <=> (2E)-Octenoyl-[acp] + H2O in the cytosol. Fatty-Acid Synthase (EC 2.3.1.85, 2.3.1.86, 4.2.1.58), encoded by pdt:Prede_0553.
- NADPH + H+ + (2E)-Octenoyl-[acp] <=> NADP + Octanoyl-ACP in the cytosol. Enoyl-[Acyl-Carrier-Protein] Reductase (Nadph) (N-C8:0) (EC 1.3.1.10, 1.3.1.39, 2.3.1.85), encoded by toh:BCB71_09560.
- NAD + Octanoyl-ACP <=> NADH + H+ + (2E)-Octenoyl-[acp] in the cytosol. Trans Oct-2-Enoyl-[Acp] Reductase (EC 1.3.1.9, 2.3.1.86), encoded by toh:BCB71_09560.
- D-3-Hydroxyhexanoyl-[acp] <=> (2E)-Hexenoyl-[acp] + H2O in the cytosol. Fatty-Acid Synthase (EC 2.3.1.85, 2.3.1.86, 4.2.1.58), encoded by pdt:Prede_0553.
- NADPH + H+ + (2E)-Hexenoyl-[acp] <=> NADP + Hexanoyl-ACP in the cytosol. Enoyl-[Acyl-Carrier-Protein] Reductase (Nadph) (N-C6:0) (EC 1.3.1.10, 1.3.1.39, 2.3.1.85), encoded by toh:BCB71_09560.
- NAD + Hexanoyl-ACP <=> NADH + H+ + (2E)-Hexenoyl-[acp] in the cytosol. Trans Hex-2-Enoyl-[Acp]-Reductase (EC 1.3.1.9, 2.3.1.86), encoded by toh:BCB71_09560.
- (R)-3-Hydroxydecanoyl-[acyl-carrier protein] <=> (2E)-Decenoyl-[acp] + H2O + H+ in the cytosol. Fatty-Acid Synthase (EC 2.3.1.85, 2.3.1.86, 4.2.1.58), encoded by pdt:Prede_0553.
- NAD + Decanoyl-ACP <=> NADH + 2 H+ + (2E)-Decenoyl-[acp] in the cytosol. 2enoyl-acp reductase (c10:0) (EC 1.3.1.9, 2.3.1.86), encoded by toh:BCB71_09560.
- NADPH + 2 H+ + (2E)-Decenoyl-[acp] <=> NADP + Decanoyl-ACP in the cytosol. Enoyl-[Acyl-Carrier-Protein] Reductase (Nadph) (N-C10:0) (EC 1.3.1.10, 2.3.1.85), encoded by toh:BCB71_09560.
- (R)-3-Hydroxybutanoyl-[acyl-carrier protein] <=> But-2-enoyl-[acyl-carrier protein] + H2O in the cytosol. Crotonoyl-[Acyl-Carrier-Protein] Hydratase (EC 4.2.1.58), encoded by pdt:Prede_0553.
- NAD + Butyryl-ACP <=> NADH + 2 H+ + But-2-enoyl-[acyl-carrier protein] in the cytosol. 2enoyl-acp reductase (c4:0) (EC 1.3.1.9, 2.3.1.86), encoded by toh:BCB71_09560.
- NADPH + 2 H+ + But-2-enoyl-[acyl-carrier protein] <=> NADP + Butyryl-ACP in the cytosol. Enoyl-[Acyl-Carrier-Protein] Reductase (Nadph) (N-C4:0) (EC 1.3.1.10), encoded by toh:BCB71_09560.
- D-3-Hydroxydodecanoyl-[acp] <=> (2E)-Dodecenoyl-[acp] + H2O in the cytosol. Fatty-Acid Synthase (EC 2.3.1.85, 2.3.1.86, 4.2.1.58), encoded by pdt:Prede_0553.
- NAD + Dodecanoyl-ACP <=> NADH + 2 H+ + (2E)-Dodecenoyl-[acp] in the cytosol. Trans Dodec-2-Enoyl-[Acp] Reductase (EC 1.3.1.9, 2.3.1.86), encoded by toh:BCB71_09560.
- NADPH + 2 H+ + (2E)-Dodecenoyl-[acp] <=> NADP + Dodecanoyl-ACP in the cytosol. Enoyl-[Acyl-Carrier-Protein] Reductase (Nadph) (N-C12:0) (EC 1.3.1.10, 1.3.1.39, 2.3.1.85), encoded by toh:BCB71_09560.
- HMA <=> (2E)-Tetradecenoyl-[acp] + H2O in the cytosol. Fatty-Acid Synthase (EC 2.3.1.85, 2.3.1.86, 4.2.1.59), encoded by pdt:Prede_0553.
- NAD + Myristoyl-ACP <=> NADH + 2 H+ + (2E)-Tetradecenoyl-[acp] in the cytosol. C-acyltransferase(decarboxylating, oxoacyl- and enoyl-reducing) (EC 1.3.1.9, 2.3.1.86), encoded by toh:BCB71_09560.
- NADP + Myristoyl-ACP <=> NADPH + 2 H+ + (2E)-Tetradecenoyl-[acp] in the cytosol. C-acyltransferase(decarboxylating, oxoacyl- and enoyl-reducing and (EC 1.3.1.10, 2.3.1.85), encoded by toh:BCB71_09560.
- 2 H+ + R-3-hydroxypalmitoyl-acyl-carrierprotein- <=> (2E)-Hexadecenoyl-[acp] + H2O in the cytosol. Fatty-Acid Synthase (EC 2.3.1.85, 2.3.1.86, 4.2.1.61), encoded by pdt:Prede_0553.
- NADPH + H+ + (2E)-Hexadecenoyl-[acp] <=> NADP + hexadecanoyl-acp in the cytosol. Hexadecanoyl-[Acyl-Carrier Protein:Malonyl-Coa (EC 1.3.1.10, 2.3.1.85), encoded by toh:BCB71_09560.
- NAD + hexadecanoyl-acp <=> NADH + H+ + (2E)-Hexadecenoyl-[acp] in the cytosol. 2enoyl-acp reductase (c16:0) (EC 1.3.1.9, 2.3.1.86), encoded by toh:BCB71_09560.

Genes: pdt:Prede_0119, pdt:Prede_0533, pdt:Prede_0534, cdy:F3K33_18190, pfus:ADJ77_09765, pit:PIN17_0326, pdt:Prede_0814, pdt:Prede_1405, pdt:Prede_0553, toh:BCB71_09560

Subsystem: Fatty acid biosynthesis